EMBL GEMs Cellvibrio japonicus Ueda107: Tyrosine, Tryptophan, and Phenylalanine Metabolism
Organism: Cellvibrio japonicus Ueda107
19 reactions and 22 genes.
The model file names no subsystems; reactions are grouped by the subsystem or pathway that their identifiers have in BiGG, VMH, KEGG or MetaCyc, so a group may be only a fragment of its pathway.

- D-Erythrose 4-phosphate + H2O + Phosphoenolpyruvate → 2-Dehydro-3-deoxy-D-arabino-heptonate 7-phosphate + Phosphate in the cytosol. 3-deoxy-D-arabino-heptulosonate 7-phosphate synthetase (EC 2.5.1.54), encoded by WP_012487361.1.
- 2-Dehydro-3-deoxy-D-arabino-heptonate 7-phosphate → 3-Dehydroquinate + Phosphate in the cytosol. 3-dehydroquinate synthase (EC 4.2.3.4), encoded by WP_012488826.1 or WP_041550928.1.
- 3-Dehydroquinate → 3-Dehydroshikimate + H2O in the cytosol. 3-dehydroquinate dehydratase, irreversible (EC 4.2.1.10), encoded by WP_012488333.1.
- 3-Dehydroshikimate + H+ + NADPH ⇌ NADP+ + Shikimate in the cytosol. Shikimate dehydrogenase (EC 1.1.1.282), encoded by WP_012489163.1.
- ATP + Shikimate → ADP + H+ + Shikimate 5-phosphate in the cytosol. Shikimate kinase (EC 2.7.1.71), encoded by WP_012486099.1 or WP_012488145.1.
- Phosphoenolpyruvate + Shikimate 5-phosphate ⇌ 5-O-(1-Carboxyvinyl)-3-phosphoshikimate + Phosphate in the cytosol. 3-phosphoshikimate 1-carboxyvinyltransferase (EC 2.5.1.19), encoded by WP_012486305.1 or WP_012487725.1.
- 5-O-(1-Carboxyvinyl)-3-phosphoshikimate → Chorismate + Phosphate in the cytosol. Chorismate synthase (EC 4.2.3.5), encoded by WP_012487563.1.
- Chorismate + L-Glutamine → Anthranilate + L-Glutamate + H+ + Pyruvate in the cytosol. Anthranilate synthase (EC 4.1.3.27), encoded by WP_012488257.1 and WP_041551520.1.
- Anthranilate + 5-Phospho-alpha-D-ribose 1-diphosphate → Diphosphate + N-(5-Phospho-D-ribosyl)anthranilate in the cytosol. Anthranilate phosphoribosyltransferase (EC 2.4.2.18), encoded by WP_012488256.1.
- N-(5-Phospho-D-ribosyl)anthranilate → 1-(2-Carboxyphenylamino)-1-deoxy-D-ribulose 5-phosphate in the cytosol. Phosphoribosylanthranilate isomerase (irreversible) (EC 5.3.1.24), encoded by WP_012487371.1.
- 1-(2-Carboxyphenylamino)-1-deoxy-D-ribulose 5-phosphate + H+ → C'-(3-Indolyl)-glycerol 3-phosphate + CO2 + H2O in the cytosol. Indole-3-glycerol-phosphate synthase (EC 4.1.1.48), encoded by WP_041552380.1.
- C'-(3-Indolyl)-glycerol 3-phosphate + L-Serine → Glyceraldehyde 3-phosphate + H2O + L-Tryptophan in the cytosol. Tryptophan synthase (indoleglycerol phosphate) (EC 4.2.1.20), encoded by WP_012487372.1 and WP_012487373.1.
- C'-(3-Indolyl)-glycerol 3-phosphate → Glyceraldehyde 3-phosphate + Indole in the cytosol. Tryptophan synthase (indoleglycerol phosphate) (EC 4.2.1.20), encoded by WP_012487373.1.
- Indole + L-Serine → H2O + L-Tryptophan in the cytosol. Tryptophan synthase (indole) (EC 4.2.1.20), encoded by WP_012487372.1.
- 2-Oxoglutarate + L-Phenylalanine ⇌ L-Glutamate + Phenylpyruvate in the cytosol. Phenylalanine transaminase (EC 2.6.1.9), encoded by WP_012486181.1 or WP_012486839.1 or WP_012488479.1 or WP_012489283.1.
- 2-Oxoglutarate + L-Tyrosine ⇌ 3-(4-Hydroxyphenyl)pyruvate + L-Glutamate in the cytosol. Tyrosine transaminase (EC 2.6.1.1, 2.6.1.5, 2.6.1.57), encoded by WP_012486839.1 or WP_012488479.1.
- Chorismate → Prephenate in the cytosol. Chorismate mutase (EC 5.4.99.5), encoded by WP_012487726.1.
- NAD+ + Prephenate → 3-(4-Hydroxyphenyl)pyruvate + CO2 + NADH in the cytosol. Prephenate dehydrogenase (EC 1.3.1.12), encoded by WP_012487725.1.
- H+ + Prephenate → CO2 + H2O + Phenylpyruvate in the cytosol. Prephenate dehydratase (EC 4.2.1.91), encoded by WP_012487726.1.